Organism: Deefgea piscis. Proteins placed by automatic annotation (unreviewed entries).

Other members. Genes: HQN60_05475 (A0A6M8SWT1)

Pathway: L-methionine biosynthesis via salvage pathway (amino-acid biosynthesis) in Deefgea piscis.
